Lipoprotein biosynthesis (signal peptide cleavage) in Corynebacterium glyciniphilum AJ 3170

Class: Protein modification. Proteins placed by automatic annotation (unreviewed entries).

Other members. Genes: lspA (CGLY_09635, X5DUQ0)
